Organism: Ananas comosus
Source: MapMan bin assignment (PLAZA 5.0)

Genes assigned to this bin (1):
- LOC109723565 (RNA polymerase II subunit A C-terminal domain phosphatase SSU72)

MapMan bin: RNA processing > RNA 3'-end processing > mRNA polyadenylation > Cleavage and Polyadenylation Specificity Factor (CPSF) complex > phosphatase component Ssu72
Identifier: 16.3.1.2.10
Parent bin: RNA processing > RNA 3'-end processing > mRNA polyadenylation > Cleavage and Polyadenylation Specificity Factor (CPSF) complex
